Pathway: Nucleotide excision repair - Chrysemys picta (western painted turtle)
KEGG pathway cpic03420
Organism: Chrysemys picta (western painted turtle) (Eukaryotes > Animals > Reptiles > Testudines)
Genes are placed on KEGG's reference pathway by orthology. The organism may not use every step.
Class: Genetic Information Processing > Replication and repair

[Genes]
- CDK7 (101952860): cyclin-dependent kinase 7 isoform X1 [K02202; EC 2.7.11.22, 2.7.11.23]
- POLE (101953633): DNA polymerase epsilon subunit 1 [K02324; EC 2.7.7.7]
- POLE2 (101941869): DNA polymerase epsilon subunit 2 [K02325; EC 2.7.7.7]
- POLE3 (101934894): DNA polymerase epsilon subunit 3 isoform X1 [K02326; EC 2.7.7.7]
- 101938725: DNA polymerase delta catalytic subunit [K02327; EC 2.7.7.7]
- POLD2 (101935988): DNA polymerase delta subunit 2 [K02328]
- POLR2A (101934161): DNA-directed RNA polymerase II subunit RPB1 [K03006; EC 2.7.7.6]
- POLR2L (103306457): DNA-directed RNA polymerases I, II, and III subunit RPABC5 [K03007]
- POLR2J (101941150): DNA-directed RNA polymerase II subunit RPB11 [K03008]
- POLR2K (101935900): DNA-directed RNA polymerases I, II, and III subunit RPABC4 [K03009]
- POLR2B (101946265): DNA-directed RNA polymerase II subunit RPB2 [K03010; EC 2.7.7.6]
- POLR2C (101946740): DNA-directed RNA polymerase II subunit RPB3 [K03011]
- POLR2D (101952288): DNA-directed RNA polymerase II subunit RPB4 [K03012]
- POLR2E (101945038): DNA-directed RNA polymerases I, II, and III subunit RPABC1 [K03013]
- POLR2F (101939843): DNA-directed RNA polymerases I, II, and III subunit RPABC2 [K03014]
- POLR2G (101946739): DNA-directed RNA polymerase II subunit RPB7 [K03015]
- POLR2H (101948266): DNA-directed RNA polymerases I, II, and III subunit RPABC3 [K03016]
- POLR2I (101936218): DNA-directed RNA polymerase II subunit RPB9 [K03017]
- GTF2H1 (101953517): transcription initiation factor TFIIH subunit 1 [K03141]
- GTF2H2 (101940890): transcription initiation factor TFIIH subunit 2 [K03142]
- GTF2H3 (101935186): transcription initiation factor TFIIH subunit 3 [K03143]
- GTF2H4 (101940531): transcription initiation factor TFIIH subunit 4 [K03144]
- POLD3 (101946378): DNA polymerase delta subunit 3 isoform X1 [K03504]
- POLD4 (101945484): DNA polymerase delta subunit 4 isoform X1 [K03505]
- RBX1 (101936281): E3 ubiquitin-protein ligase RBX1 [K03868; EC 2.3.2.32]
- PCNA (101934567): proliferating cell nuclear antigen [K04802]
- CCNH (101950084): cyclin-H isoform X1 [K06634]
- RPA1 (101944653): replication protein A 70 kDa DNA-binding subunit isoform X1 [K07466]
- DDB2 (101941863): DNA damage-binding protein 2 isoform X1 [K10140]
- ERCC8 (101940496): DNA excision repair protein ERCC-8 [K10570]
- CUL4B (101934462): cullin-4B isoform X1 [K10609]
- CUL4A (101937389): cullin-4A [K10609]
- DDB1 (101935621): DNA damage-binding protein 1 [K10610]
- RPA2 (101941712): replication protein A 32 kDa subunit [K10739]
- RPA3 (101943683): replication protein A 14 kDa subunit [K10740]
- LIG1 (101937304): DNA ligase 1 isoform X1 [K10747; EC 6.5.1.1, 6.5.1.6, 6.5.1.7]
- RFC1 (101949445): replication factor C subunit 1 [K10754]
- RFC2 (101941149): replication factor C subunit 2 isoform X2 [K10755]
- RFC4 (101945795): replication factor C subunit 4 [K10755]
- RFC3 (101933476): replication factor C subunit 3 isoform X1 [K10756]
- RFC5 (101938486): replication factor C subunit 5 [K10756]
- XPC (101948653): xeroderma pigmentosum group C-complementing protein [K10838]
- RAD23A (101938058): UV excision repair protein RAD23 [K10839]
- RAD23B (101946438): UV excision repair protein RAD23 [K10839]
- 101936058: caltractin-like isoform X1 [K10840]
- CETN2 (101936969): centrin-2 isoform X1 [K10840]
- ERCC6 (101936217): DNA excision repair protein ERCC-6 isoform X1 [K10841]
- MNAT1 (101931073): CDK-activating kinase assembly factor MAT1 [K10842]
- ERCC3 (101935198): DNA excision repair protein ERCC-3 [K10843; EC 5.6.2.4]
- ERCC2 (101947397): DNA excision repair protein ERCC-2 [K10844; EC 5.6.2.3]
- GTF2H5 (101944311): TFIIH basal transcription factor complex TTD-A subunit [K10845]
- 101935754: DNA excision repair protein ERCC-5 [K10846]
- XPA (101951101): DNA-repair protein complementing XP-A cells [K10847]
- ERCC4 (101944600): DNA excision repair protein ERCC-4 [K10848; EC 3.1.-.-]
- ERCC1 (101953433): DNA excision repair protein ERCC-1 [K10849]
- UVSSA (101936168): UV-stimulated scaffold protein A [K23720]
